Organism: Brassica napus
Source: MapMan bin assignment (PLAZA 5.0)

Genes assigned to this bin (2):
- C04p25200
- A06p48260

MapMan bin: Photosynthesis > photophosphorylation > chlororespiration > NADH dehydrogenase-like (NDH) complex > subcomplex B > component PnsB2/NDF2
Identifier: 1.1.8.1.3.2
Parent bin: Photosynthesis > photophosphorylation > chlororespiration > NADH dehydrogenase-like (NDH) complex > subcomplex B
